AGORA2 Parabacteroides goldsteinii CL02T12C30: genome-scale metabolic model of Parabacteroides goldsteinii CL02T12C30 (version 2.01)
AGORA2 reconstructs the metabolism of human-associated microbes: drafts from KBase/ModelSEED refined with the DEMETER pipeline (Heinken et al. 2023, PMID 36658342).

The model has 2539 reactions, 2400 metabolites and 1269 genes. Metabolites by compartment: cytoplasm 1500, extracellular 450, periplasm 450.
Reactions are grouped by the subsystem they have in other AGORA2 strains.

Subsystems (reactions, genes):
- Transport, periplasmatic: 564, 0
- Exchange/demand reaction: 462, 135
- Drug metabolism: 177, 3
- Glycerophospholipid metabolism: 164, 47
- Fatty acid synthesis: 108, 23
- Nucleotide interconversion: 64, 53
- Xenobiotics metabolism: 41, 27
- Cell wall biosynthesis: 34, 37
- Glycolysis/gluconeogenesis: 32, 50
- Folate metabolism: 30, 43
- Lipopolysaccharide biosynthesis: 30, 18
- Arginine and proline metabolism: 29, 35
- Valine, leucine, and isoleucine metabolism: 26, 20
- Pentose and glucuronate interconversions: 26, 51
- Pentose phosphate pathway: 24, 39
- Vitamin B12 metabolism: 24, 17
- Glycine, serine, alanine, and threonine metabolism: 23, 29
- Pyruvate metabolism: 21, 30
- Fructose and mannose metabolism: 21, 49
- Ubiquinone and other terpenoid-quinone biosynthesis: 20, 11
- Peptide metabolism: 19, 6
- Aminosugar metabolism: 19, 69
- Methionine and cysteine metabolism: 19, 33
- Biotin metabolism: 17, 9
- Histidine metabolism: 17, 24
- Purine catabolism: 17, 23
- Miscellaneous: 17, 31
- Citric acid cycle: 17, 24
- Phenylalanine metabolism: 17, 23
- Lysine metabolism: 16, 17
- NAD metabolism: 16, 19
- Respiration: 16, 11
- Terpenoid backbone biosynthesis: 16, 15
- Starch and sucrose metabolism: 15, 39
- Tryptophan metabolism: 15, 18
- Fatty acid oxidation: 15, 11
- Vitamin B6 metabolism: 14, 14
- Flavonoid, isoflavonoid, and polyphenol metabolism: 14, 13
- Vitamin B2 metabolism: 13, 15
- CoA synthesis: 12, 18
- Inositol phosphate metabolism: 12, 16
- Propanoate metabolism: 12, 32
- Thiamine metabolism: 12, 18
- Glutamate metabolism: 12, 22
- Pyrimidine catabolism: 11, 13
- Glyoxylate and dicarboxylate metabolism: 11, 18
- Purine synthesis: 11, 12
- Alanine and aspartate metabolism: 10, 18
- Urea cycle: 10, 17
- Pyrimidine synthesis: 10, 18
- Beta-alanine metabolism: 9, 19
- Tyrosine metabolism: 9, 41
- Galactose metabolism: 9, 57
- Plant polysaccharide degradation: 7, 27
- Sulfur metabolism: 7, 15
- N-glycan degradation: 7, 57
- Nucleotide sugar metabolism: 7, 22
- Bile acid metabolism: 6, 1
- Transport: 6, 0
- Caffeine metabolism: 5, 2
- Sphingolipid metabolism: 5, 51
- Cholesterol metabolism: 5, 4
- Aminobenzoate degradation: 4, 10
- Methane metabolism: 4, 5
- Glutathione metabolism: 4, 8
- Benzoate degradation: 4, 4
- Vitamin A metabolism: 4, 5
- Unassigned: 4, 10
- Others: 4, 6
- Reactions with no subsystem: 4, 0
- Ascorbate and aldarate metabolism: 3, 5
- Cyanoamino acid metabolism: 3, 3
- Steroid metabolism: 3, 6
- Nicotine degradation: 3, 3
- Squalene and cholesterol synthesis: 3, 8
- Geraniol degradation: 3, 6
- Nucleotide salvage pathway: 3, 3
- Xylene degradation: 3, 2
- ROS detoxification: 3, 9
- Zeatin biosynthesis: 2, 2
- Tetrahydrobiopterin metabolism: 2, 2
- Atrazine degradation: 2, 2
- Vitamin C metabolism: 2, 1
- Bile acid synthesis: 2, 4
- Naphthalene degradation: 2, 2
- Taurine and hypotaurine metabolism: 2, 2
- Histone phosphorylation: 2, 4
- Limonene and pinene degradation: 2, 2
- Oxidative phosphorylation: 2, 0
- Isoquinoline alkaloid biosynthesis: 2, 5
- D-Arginine and D-ornithine metabolism: 2, 1
- Tropane, piperidine and pyridine alkaloid biosynthesis: 1, 1
- Butanoate metabolism: 1, 3
- Phosphonate and phosphinate metabolism: 1, 1
- Ether lipid metabolism: 1, 1
- Stilbene, coumarine and lignin synthesis: 1, 1
- C5-branched dibasic acid metabolism: 1, 2
- Toluene degradation: 1, 1
- Heparan sulfate degradation: 1, 6
- tRNA Charging: 1, 1
- Nitrogen metabolism: 1, 2
- Glycosphingolipid metabolism: 1, 43
- Biosynthesis of siderophore group nonribosomal peptides: 1, 2
- Primary amine metabolism: 1, 1
- Chloroalkane and chloroalkene degradation: 1, 1
- O-glycan degradation: 1, 8
- Oxalate metabolism: 1, 1
- Aminophosphonate metabolism: 1, 2
- Heme synthesis: 1, 1
- Lipoate metabolism: 1, 1
- Carbon fixation in photosynthetic organisms: 1, 2
- Selenoamino acid metabolism: 1, 2
- CoA catabolism: 1, 1